Organism: Candidatus Micrarchaeota archaeon, genome GCA_021654395.1 (Other_Archaea); 1 of 14 orthologous groups of one pathway present.

- AbfR1, Transcriptional regulator of archaellar biosynthesis/biofilm formation AfbR (COG3355): ARM1_0547 (BCS91090.1, 74 aa)
Not found in this genome: ArlA (COG1681), ArlJ (COG1955), ArlH (COG2874), ArlD (COG3351), ArlC (COG3352), ArlF (COG3353), ArlG (COG3354), ArnR (COG4742), ArlK (COG6082), ArlX (COG6090), CheF (COG2469), EarA (COG3373), TbsP (COG6084)

Pathway or system: Archaella.
